# Cyanoamino acid metabolism - Peribacillus butanolivorans
KEGG pathway pbut00460
Organism: Peribacillus butanolivorans (Prokaryotes > Bacteria > Bacilli > Peribacillus)
Projected from a reference pathway through KEGG orthologs, so not all of it need apply to this organism.
Class: Metabolism > Metabolism of other amino acids

Reactions:
alpha-Aminopropiononitrile => Alanine. alpha-Aminopropiononitrile + 2 H2O <=> Alanine + Ammonia (R03542, EC 3.5.5.1). Catalysed by nitrilase: DTO10_07430.
gamma-Amino-gamma-cyanobutanoate => Glutamate. gamma-Amino-gamma-cyanobutanoate + 2 H2O <=> Glutamate + Ammonia (R01887, EC 3.5.5.1). Catalysed by nitrilase: DTO10_07430.
L-Asparagine => L-Aspartate. L-Asparagine + H2O <=> L-Aspartate + Ammonia (R00485, EC 3.5.1.1). Catalysed by L-asparaginase: DTO10_02435, DTO10_07245.
3-Cyano-L-alanine => gamma-Glutamyl-beta-cyanoalanine. 3-Cyano-L-alanine + L-Glutamate <=> gamma-Glutamyl-beta-cyanoalanine + H2O (R03970, EC 2.3.2.2). Catalysed by gamma-glutamyltranspeptidase / glutathione hydrolase: ggt (DTO10_01590), DTO10_05855, ggt (DTO10_21815), ggt (DTO10_23865).
3-Aminopropiononitrile => gamma-Glutamyl-beta-aminopropiononitrile. 3-Aminopropiononitrile + L-Glutamate <=> gamma-Glutamyl-beta-aminopropiononitrile + H2O (R03971, EC 2.3.2.2). Catalysed by gamma-glutamyltranspeptidase / glutathione hydrolase: ggt, DTO10_05855.
Glycine <=> L-Serine. 5,10-Methylenetetrahydrofolate + Glycine + H2O <=> Tetrahydrofolate + L-Serine (R00945, EC 2.1.2.1). Catalysed by glycine hydroxymethyltransferase: DTO10_10720.
